Pathway: ABC transporters - Spiroplasma platyhelix
KEGG pathway splt02010
Organism: Spiroplasma platyhelix (Prokaryotes > Bacteria > Mycoplasmatota > Spiroplasma)
Derived from the reference map by orthology, which does not show that the pathway is active here.
Class: Environmental Information Processing > Membrane transport

[Interactions and regulation (reference wiring, genes placed by orthology)]
  Orthophosphate is linked to the complex of pstB + pstA + pstS (relation type not given).
  Spermidine/Putrescine is linked to the complex of potA + potB (relation type not given).
  Adenosine/Inosine/Uridine is linked to the complex of SPLAT_v1c01360 [bmpA] + SPLAT_v1c00590 [nupC]/SPLAT_v1c01390 [nupC] + SPLAT_v1c00570 [nupA]/SPLAT_v1c01370 [nupA] + SPLAT_v1c01380 [nupB] (relation type not given).
  Biotin is linked to the complex of cbiQ + cbiO (relation type not given).

[Genes]
  potB (SPLAT_v1c03260): spermidine/putrescine ABC transporter permease [K11071]
  potA (SPLAT_v1c03250): spermidine/putrescine ABC transporter ATP-binding protein [K11072; EC 7.6.2.11]
  SPLAT_v1c01360: ribose/galactose ABC transporter substrate-binding protein [K07335]
  SPLAT_v1c01380: ribose/galactose ABC transporter permease [K23535]
  SPLAT_v1c00590: sugar ABC transporter permease [K23536]
  SPLAT_v1c01390: ribose/galactose ABC transporter permease [K23536]
  SPLAT_v1c00570: sugar ABC transporter ATP-binding protein [K23537]
  SPLAT_v1c01370: ribose/galactose ABC transporter ATP-binding protein [K23537]
  pstS (SPLAT_v1c02910): phosphate ABC transporter substrate-binding protein [K02040]
  pstA (SPLAT_v1c02900): phosphate ABC transporter permease [K02037, K02038]
  pstB (SPLAT_v1c02890): phosphate ABC transporter ATP-binding protein [K02036; EC 7.3.2.1]
  cbiQ (SPLAT_v1c01290): cobalt ABC transporter permease [K16785]
  cbiO (SPLAT_v1c01270): cobalt ABC transporter ATP-binding subunit [K16786; EC 7.-.-.-]
  cbiO (SPLAT_v1c01280): cobalt ABC transporter ATP-binding subunit [K16787; EC 7.-.-.-]
